Glutathione metabolism - Osmerus eperlanus (European smelt)
KEGG pathway oep00480
Organism: Osmerus eperlanus (European smelt) (Eukaryotes > Animals > Fishes > other Teleostei)
Derived from the reference map by orthology, which does not show that the pathway is active here.
Class: Metabolism > Metabolism of other amino acids

Glutathione biosynthesis, glutamate => glutathione (module M00118, complete in this genome)
(1) L-Glutamate => gamma-L-Glutamyl-L-cysteine. ATP + L-Glutamate + L-Cysteine <=> ADP + Orthophosphate + gamma-L-Glutamyl-L-cysteine (R00894, EC 6.3.2.2). Catalysed by glutamate---cysteine ligase catalytic subunit: gclc (134022060); glutamate---cysteine ligase regulatory subunit: gclm (134010977).
(2) gamma-L-Glutamyl-L-cysteine => Glutathione. ATP + gamma-L-Glutamyl-L-cysteine + Glycine <=> ADP + Orthophosphate + Glutathione (R00497, EC 6.3.2.3). Catalysed by glutathione synthase: gss (134019446).

Further reactions
* 5-Oxoproline => L-Glutamate. ATP + 5-Oxoproline + 2 H2O <=> ADP + Orthophosphate + L-Glutamate (R00251, EC 3.5.2.9). Catalysed by 5-oxoprolinase (ATP-hydrolysing): oplah (134034980).
* NADPH + Glutathione disulfide => NADP+ + Glutathione. 2 Glutathione + NADP+ <=> Glutathione disulfide + NADPH + H+ (R00115, EC 1.8.1.7). Catalysed by glutathione reductase (NADPH): gsr (134032647).
* Glutathione => Glutathione disulfide. Hydrogen peroxide + 2 Glutathione <=> Glutathione disulfide + 2 H2O (R00274, EC 1.11.1.9). Catalysed by glutathione peroxidase: gpx8 (134012087), gpx7 (134012663), 134018497, gpx2 (134026974), gpx1b (134029054), gpx9 (134031634), gpx3 (134033044).
* Glutathione => Cys-Gly + L-Glutamate. Glutathione + H2O <=> Cys-Gly + L-Glutamate (R00494, EC 3.4.19.13). Catalysed by gamma-glutamyltranspeptidase / glutathione hydrolase: 134010908; gamma-glutamyltranspeptidase / glutathione hydrolase / leukotriene-C4 hydrolase: ggt5a (134015395), ggt1a (134015397), ggt1b (134034034), ggt5b (134034231).
* Cys-Gly => Glycine + L-Cysteine. Cys-Gly + H2O <=> L-Cysteine + Glycine (R00899, EC 3.4.11.1, 3.4.11.2). Catalysed by leucyl aminopeptidase: zgc:152830 (134011861); aminopeptidase N: 134020686, 134021638, 134028293, 134028546; cytosol aminopeptidase: lap3 (134033246).
* Glutathione + L-Amino acid => (5-L-Glutamyl)-L-amino acid + Cys-Gly. Glutathione + L-Amino acid <=> Cys-Gly + (5-L-Glutamyl)-L-amino acid (R01262, EC 2.3.2.2). Catalysed by gamma-glutamyltranspeptidase / glutathione hydrolase: 134010908; gamma-glutamyltranspeptidase / glutathione hydrolase / leukotriene-C4 hydrolase: ggt5a, ggt1a, ggt1b, ggt5b.
* Glutathione => Glutathione disulfide. Insulin + 2 Glutathione <=> Reduced insulin + Glutathione disulfide (R02824, EC 1.8.4.2). Catalysed by protein-disulfide reductase (glutathione): txndc12 (134037076).
* Glutathione => Glutathione disulfide. Lipid hydroperoxide + 2 Glutathione <=> Lipid + Glutathione disulfide + 2 H2O (R03167, EC 1.11.1.12). Catalysed by phospholipid-hydroperoxide glutathione peroxidase: gpx4a (134010936), 134036191.
* RX + Glutathione => R-S-Glutathione. RX + Glutathione <=> Halide + R-S-Glutathione (R03522, EC 2.5.1.18). Catalysed by prostaglandin-H2 D-isomerase / glutathione transferase: 134016467; glutathione S-transferase kappa 1: 134023627; glutathione S-transferase P: 134032539; glutathione transferase: lancl1 (134007312).
* R-S-Glutathione => R-S-Cysteinylglycine + L-Glutamate. R-S-Glutathione + H2O <=> R-S-Cysteinylglycine + L-Glutamate (R03916, EC 2.3.2.2). Catalysed by gamma-glutamyltranspeptidase / glutathione hydrolase: 134010908; gamma-glutamyltranspeptidase / glutathione hydrolase / leukotriene-C4 hydrolase: ggt5a, ggt1a, ggt1b, ggt5b.
* R-S-Cysteinylglycine => S-Substituted L-cysteine + Glycine. R-S-Cysteinylglycine + H2O <=> S-Substituted L-cysteine + Glycine (R04951, EC 3.4.11.1, 3.4.11.2). Catalysed by leucyl aminopeptidase: zgc:152830; aminopeptidase N: 134020686, 134021638, 134028293, 134028546; cytosol aminopeptidase: lap3.
* S-Substituted L-cysteine + Acetyl-CoA => S-Substituted N-acetyl-L-cysteine. Acetyl-CoA + S-Substituted L-cysteine <=> CoA + S-Substituted N-acetyl-L-cysteine (R04950, EC 2.3.1.80). Catalysed by N-acetyltransferase 8: 134018234, nat8 (134026406), nat8l2 (134033282).
* Glutathione => Glutathione disulfide. Protein dithiol + Glutathione disulfide <=> Protein disulfide + 2 Glutathione (R03915, EC 1.8.4.2). Catalysed by protein-disulfide reductase (glutathione): txndc12.
* Glutathione <=> Cys-Gly + 5-Oxoproline (R11861, EC 4.3.2.7). Catalysed by glutathione-specific gamma-glutamylcyclotransferase: chac1 (134025509), 134026976, chac2 (134031235).
* Glutathione => Glutathione disulfide. 2 Glutathione + ROOH <=> Glutathione disulfide + H2O + ROH (R12578, EC 1.11.1.27). Catalysed by peroxiredoxin 6: prdx6 (134011074), 134036107.
* Spermidine => Spermine. S-Adenosylmethioninamine + Spermidine <=> 5'-Methylthioadenosine + Spermine (R02869, EC 2.5.1.22). Catalysed by spermine synthase: sms (134039578).
* Tryparedoxin => Tryparedoxin disulfide. 2'-Deoxyribonucleoside diphosphate + Tryparedoxin disulfide + H2O <=> Ribonucleoside diphosphate + Tryparedoxin (R08363, EC 1.17.4.1). Catalysed by ribonucleoside-diphosphate reductase subunit M1: rrm1 (134013687); ribonucleoside-diphosphate reductase subunit M2: 134024503, rrm2b (134041070).
* Trypanothione => Trypanothione disulfide. 2'-Deoxyribonucleoside diphosphate + Trypanothione disulfide + H2O <=> Ribonucleoside diphosphate + Trypanothione (R08364, EC 1.17.4.1). Catalysed by ribonucleoside-diphosphate reductase subunit M1: rrm1; ribonucleoside-diphosphate reductase subunit M2: 134024503, rrm2b.
* NADP+ => NADPH. Isocitrate + NADP+ <=> 2-Oxoglutarate + CO2 + NADPH + H+ (R00267, EC 1.1.1.42). Catalysed by isocitrate dehydrogenase: 134027751.
* NADP+ => NADPH. 6-Phospho-D-gluconate + NADP+ <=> D-Ribulose 5-phosphate + CO2 + NADPH + H+ (R01528, EC 1.1.1.44). Catalysed by 6-phosphogluconate dehydrogenase: pgd (134019400).
* L-Ornithine => Putrescine. L-Ornithine <=> Putrescine + CO2 (R00670, EC 4.1.1.17). Catalysed by ornithine decarboxylase: odc1 (134026221).
* Putrescine => Spermidine. S-Adenosylmethioninamine + Putrescine <=> 5'-Methylthioadenosine + Spermidine (R01920, EC 2.5.1.16). Catalysed by spermidine synthase: srm (134019392).
* Cadaverine => Aminopropylcadaverine. S-Adenosylmethioninamine + Cadaverine <=> 5'-Methylthioadenosine + Aminopropylcadaverine (R08359, EC 2.5.1.16). Catalysed by spermidine synthase: srm.

Modules complete in this genome
* Glutathione biosynthesis, glutamate => glutathione (M00118)
